EMBL GEMs Algicola sagamiensis DSM 14643: Amino Acid Metabolism
Organism: Algicola sagamiensis DSM 14643
3 reactions and 3 genes.
The model file names no subsystems; reactions are grouped by the subsystem or pathway that their identifiers have in BiGG, VMH, KEGG or MetaCyc, so a group may be only a fragment of its pathway.

1. L-alanine dehydrogenase (ALAD_L), EC 1.4.1.1
   L-Alanine + H2O + NAD+ → H+ + NADH + Ammonium + Pyruvate  (cytosol)
   Genes: WP_018691963.1

2. PUTA3, EC 1.2.1.88
   L-Glutamate 5-semialdehyde + H2O + NAD+ → L-Glutamate + 2 H+ + NADH  (cytosol)
   Genes: WP_018693713.1

3. Ornithine transacetylase (ORNTAC), EC 2.3.1.35
   N2-Acetyl-L-ornithine + L-Glutamate ⇌ N-Acetyl-L-glutamate + Ornithine  (cytosol)
   Genes: WP_018693115.1